Organism: Pirellula staleyi DSM 6068. Proteins placed by automatic annotation (unreviewed entries).

Member: tRNA (guanine(46)-N(7))-methyltransferase (EC 2.1.1.33). Genes: trmB (Psta_0228, D2R1D9)
  guanosine(46) in tRNA + S-adenosyl-L-methionine = N(7)-methylguanosine(46) in tRNA + S-adenosyl-L-homocysteine [RHEA:42708]

Pathway: N(7)-methylguanine-tRNA biosynthesis (trna modification) in Pirellula staleyi DSM 6068.
